# mRNA surveillance pathway - Vigna angularis (adzuki bean)
KEGG pathway var03015
Organism: Vigna angularis (adzuki bean) (Eukaryotes > Plants > Eudicots > Pea family)
Derived from the reference map by orthology, which does not show that the pathway is active here.
Class: Genetic Information Processing > Translation

## Interactions and regulation (reference wiring, genes placed by orthology)
  Key: -> activation, -| inhibition, => induced expression, =| repressed expression, --- binding, -+- dissociation, ..> indirect effect, -/- lost interaction, ... state change.
  108329148 [NCBP1] --- 108332430 [NCBP2]
  108331013 [NUDT21]/108341818 [NUDT21] --- 108342886 [CPSF6_7]/108343034 [CPSF6_7]
  108326051 [CLP1] --- 108324773 [PCF11] group (108324773 [PCF11], 108325913 [PCF11], 108326081 [PCF11], 108329252 [PCF11])
  the complex of 108343387 [CPSF3] + 108343689 [CPSF2] + 108345679 [CPSF1] + 108338108 [CPSF4]/108342979 [CPSF4] --- the complex of 108340564 [PFS2] + 108323786 [WDR82]/108329346 [WDR82] + 108323111 [PPP1C] group (108323111 [PPP1C], 108325036 [PPP1C], 108335451 [PPP1C], 108338046 [PPP1C], 108342833 [PPP1C], 108343186 [PPP1C], 108345773 [PPP1C], 108347550 [PPP1C]) + 108344871 [SSU72]
  108347365 [SYMPK] --- the complex of 108329929 [CSTF1] + 108326362 [CSTF2] + 108345669 [CSTF3]
  108321539 [MSI] group (108321539 [MSI], 108322856 [MSI], 108330828 [MSI], 108334650 [MSI], 108338352 [MSI], 108343057 [MSI]) --- 108324330 [PABPC] group (108324330 [PABPC], 108326692 [PABPC], 108338192 [PABPC], 108341274 [PABPC], 108342951 [PABPC], 108344792 [PABPC])
  108345790 [ETF1]/108345824 [ETF1] --- the complex of 108322636 [UPF2] + 108334225 [UPF3]/108342097 [UPF3]
  the complex of 108322636 [UPF2] + 108334225 [UPF3]/108342097 [UPF3] --- 108333063 [ERF3]
  108333063 [ERF3] --- 108324330 [PABPC] group
  108340177 [SMG1] --- 108319749 [PPP2C] group (108319749 [PPP2C], 108321452 [PPP2C], 108322509 [PPP2C], 108326136 [PPP2C], 108328947 [PPP2C], 108325942 [PPP2R1], 108335731 [PPP2R1], 108344617 [PPP2R1], 108320629 [PPP2R2], 108331674 [PPP2R2], 108334042 [PPP2R2], 108323127 [PPP2R3], 108325632 [PPP2R3], 108326186 [PPP2R3], 108345671 [PPP2R3], 108319303 [PPP2R5], 108320256 [PPP2R5], 108322447 [PPP2R5], 108325213 [PPP2R5], 108325629 [PPP2R5], 108326106 [PPP2R5], 108329334 [PPP2R5], 108331923 [PPP2R5], 108332153 [PPP2R5], 108338252 [PPP2R5], 108345666 [PPP2R5]); 108319797 [SMG7]/108338180 [SMG7]
  108345637 [HBS1] --- 108322425 [PELO] group (108322425 [PELO], 108323126 [PELO], 128195761 [PELO], 128196790 [PELO])

## Genes
  108329148: nuclear cap-binding protein subunit 1 [K12882]
  108332430: nuclear cap-binding protein subunit 2 [K12883]
  108334225: regulator of nonsense transcripts UPF3 isoform X1 [K14328]
  108342097: regulator of nonsense transcripts UPF3 [K14328]
  108320789: RNA-binding protein Y14 [K12876]
  108342633: protein mago nashi homolog 2 [K12877]
  108346240: protein mago nashi homolog [K12877]
  108321142: eukaryotic initiation factor 4A-3 [K13025; EC 5.6.2.7]
  108337241: histone deacetylase complex subunit SAP18 [K14324]
  108323724: uncharacterized protein LOC108323724 [K13114]
  108329179: uncharacterized protein LOC108329179 [K12875]
  108334435: serine/arginine-rich splicing factor SR45 isoform X1 [K14325]
  108329180: THO complex subunit 4D isoform X2 [K12881]
  108334220: THO complex subunit 4A [K12881]
  108337367: THO complex subunit 4B [K12881]
  108326214: DEAD-box ATP-dependent RNA helicase 38 [K18655; EC 5.6.2.7]
  108344527: DEAD-box ATP-dependent RNA helicase 38 [K18655; EC 5.6.2.7]
  108329765: mRNA export factor GLE1 isoform X1 [K18723]
  108320679: DEAD-box ATP-dependent RNA helicase 15 [K12812; EC 5.6.2.7]
  108321005: DEAD-box ATP-dependent RNA helicase 15 [K12812; EC 5.6.2.7]
  108331657: DEAD-box ATP-dependent RNA helicase 15 isoform X2 [K12812; EC 5.6.2.7]
  108321880: partner of Y14 and mago [K14294]
  108319624: uncharacterized protein LOC108319624 [K13171]
  108322542: uncharacterized protein LOC108322542 isoform X1 [K13917; EC 2.7.7.50, 3.6.1.74]
  108329938: mRNA cap guanine-N7 methyltransferase 2 [K00565; EC 2.1.1.56]
  108340838: mRNA cap guanine-N7 methyltransferase 1 [K00565; EC 2.1.1.56]
  108338707: transcription initiation factor TFIID subunit 15b [K13098]
  108343209: transcription initiation factor TFIID subunit 15b [K13098]
  108321384: polyadenylate-binding protein 2 isoform X6 [K14396]
  108343178: polyadenylate-binding protein 1 isoform X1 [K14396]
  108343310: polyadenylate-binding protein 2 isoform X1 [K14396]
  108343999: polyadenylate-binding protein 2 isoform X1 [K14396]
  108331013: pre-mRNA cleavage factor Im 25 kDa subunit 1 [K14397]
  108341818: pre-mRNA cleavage factor Im 25 kDa subunit 2 [K14397]
  108342886: uncharacterized protein LOC108342886 [K14398]
  108343034: uncharacterized protein LOC108343034 [K14398]
  108320639: nuclear poly(A) polymerase 4 isoform X1 [K14376; EC 2.7.7.19]
  108323380: nuclear poly(A) polymerase 1 isoform X1 [K14376; EC 2.7.7.19]
  108331406: nuclear poly(A) polymerase 4 isoform X2 [K14376; EC 2.7.7.19]
  108342364: nuclear poly(A) polymerase 3 [K14376; EC 2.7.7.19]
  108345798: nuclear poly(A) polymerase 1 [K14376; EC 2.7.7.19]
  108326051: protein CLP1 homolog [K14399; EC 2.7.1.78]
  108324773: polyadenylation and cleavage factor homolog 4 [K14400]
  108325913: polyadenylation and cleavage factor homolog 4 isoform X1 [K14400]
  108326081: polyadenylation and cleavage factor homolog 4 [K14400]
  108329252: polyadenylation and cleavage factor homolog 4 isoform X1 [K14400]
  108345679: cleavage and polyadenylation specificity factor subunit 1 isoform X1 [K14401]
  108343689: cleavage and polyadenylation specificity factor subunit 2 [K14402]
  108343387: cleavage and polyadenylation specificity factor subunit 3-I [K14403; EC 3.1.27.-]
  108338108: uncharacterized protein LOC108338108 isoform X1 [K14404]
  108342979: 30-kDa cleavage and polyadenylation specificity factor 30 [K14404]
  108340564: flowering time control protein FY isoform X1 [K15542]
  108323786: protein ANTHESIS POMOTING FACTOR 1 [K14962]
  108329346: protein ANTHESIS POMOTING FACTOR 1 isoform X2 [K14962]
  108323111: serine/threonine-protein phosphatase PP1 [K06269; EC 3.1.3.16]
  108325036: uncharacterized protein LOC108325036 isoform X2 [K06269; EC 3.1.3.16]
  108335451: serine/threonine-protein phosphatase PP1 [K06269; EC 3.1.3.16]
  108338046: serine/threonine-protein phosphatase PP1 isozyme 4 isoform X1 [K06269; EC 3.1.3.16]
  108342833: serine/threonine-protein phosphatase PP1 isoform X1 [K06269; EC 3.1.3.16]
  108343186: serine/threonine-protein phosphatase PP1 [K06269; EC 3.1.3.16]
  108345773: serine/threonine-protein phosphatase PP1 isoform X2 [K06269; EC 3.1.3.16]
  108347550: serine/threonine-protein phosphatase PP1 isoform X2 [K06269; EC 3.1.3.16]
  108344871: uncharacterized protein LOC108344871 [K15544; EC 3.1.3.16]
  108329929: cleavage stimulation factor subunit 50 isoform X1 [K14406]
  108326362: cleavage stimulating factor 64 isoform X1 [K14407]
  108345669: cleavage stimulation factor subunit 77 isoform X1 [K14408]
  108347365: uncharacterized protein LOC108347365 [K06100]
  108321539: heterogeneous nuclear ribonucleoprotein 1 [K14411]
  108322856: heterogeneous nuclear ribonucleoprotein 1 [K14411]
  108330828: RNA-binding protein 1 [K14411]
  108334650: uncharacterized protein LOC108334650 [K14411]
  108338352: heterogeneous nuclear ribonucleoprotein 1 [K14411]
  108343057: heterogeneous nuclear ribonucleoprotein 1 [K14411]
  108324330: polyadenylate-binding protein 7 [K13126]
  108326692: polyadenylate-binding protein 3 [K13126]
  108338192: polyadenylate-binding protein 2-like isoform X1 [K13126]
  108341274: polyadenylate-binding protein 2 [K13126]
  108342951: polyadenylate-binding protein 8 [K13126]
  108344792: polyadenylate-binding protein 3 [K13126]
  108345790: eukaryotic peptide chain release factor subunit 1-3 [K03265]
  108345824: eukaryotic peptide chain release factor subunit 1-3 [K03265]
  108333063: uncharacterized protein LOC108333063 [K03267]
  108322636: regulator of nonsense transcripts UPF2 [K14327]
  108340177: uncharacterized protein LOC108340177 isoform X1 [K08873; EC 2.7.11.1]
  108319797: nonsense-mediated mRNA decay factor SMG7 [K14409]
  108338180: nonsense-mediated mRNA decay factor SMG7 [K14409]
  108319749: serine/threonine-protein phosphatase PP2A catalytic subunit [K04382; EC 3.1.3.16]
  108321452: serine/threonine-protein phosphatase PP2A-2 catalytic subunit [K04382; EC 3.1.3.16]
  108322509: serine/threonine-protein phosphatase PP2A catalytic subunit isoform X2 [K04382; EC 3.1.3.16]
  108326136: serine/threonine-protein phosphatase PP2A-4 catalytic subunit [K04382; EC 3.1.3.16]
  108328947: serine/threonine-protein phosphatase PP2A catalytic subunit [K04382; EC 3.1.3.16]
  108325942: serine/threonine-protein phosphatase 2A 65 kDa regulatory subunit A beta isoform [K03456]
  108335731: serine/threonine-protein phosphatase 2A 65 kDa regulatory subunit A beta isoform [K03456]
  108344617: serine/threonine-protein phosphatase 2A 65 kDa regulatory subunit A beta isoform [K03456]
  108320629: serine/threonine protein phosphatase 2A 55 kDa regulatory subunit B beta isoform isoform X1 [K04354]
  108331674: serine/threonine protein phosphatase 2A 55 kDa regulatory subunit B beta isoform isoform X3 [K04354]
  108334042: serine/threonine protein phosphatase 2A 55 kDa regulatory subunit B beta isoform isoform X1 [K04354]
  108323127: serine/threonine protein phosphatase 2A regulatory subunit B''beta isoform X1 [K11583]
  108325632: probable serine/threonine-protein phosphatase 2A regulatory subunit B'' subunit TON2 [K11583]
  108326186: serine/threonine protein phosphatase 2A regulatory subunit B''beta [K11583]
  108345671: probable serine/threonine protein phosphatase 2A regulatory subunit B''delta [K11583]
  108319303: serine/threonine protein phosphatase 2A 57 kDa regulatory subunit B' kappa isoform [K11584]
  108320256: serine/threonine protein phosphatase 2A 57 kDa regulatory subunit B' kappa isoform isoform X1 [K11584]
  108322447: serine/threonine protein phosphatase 2A 57 kDa regulatory subunit B' beta isoform [K11584]
  108325213: serine/threonine protein phosphatase 2A 57 kDa regulatory subunit B' beta isoform [K11584]
  108325629: serine/threonine protein phosphatase 2A 57 kDa regulatory subunit B' beta isoform [K11584]
  108326106: serine/threonine protein phosphatase 2A 57 kDa regulatory subunit B' beta isoform isoform X1 [K11584]
  108329334: serine/threonine protein phosphatase 2A 57 kDa regulatory subunit B' theta isoform [K11584]
  108331923: serine/threonine protein phosphatase 2A 57 kDa regulatory subunit B' kappa isoform [K11584]
  108332153: serine/threonine protein phosphatase 2A 57 kDa regulatory subunit B' kappa isoform [K11584]
  108338252: serine/threonine protein phosphatase 2A 59 kDa regulatory subunit B' gamma isoform [K11584]
  108345666: serine/threonine protein phosphatase 2A 57 kDa regulatory subunit B' theta isoform [K11584]
  108345637: uncharacterized protein LOC108345637 isoform X1 [K14416]
  108322425: protein PELOTA 1 [K06965]
  108323126: protein PELOTA 1 [K06965]
  128195761: protein PELOTA 1-like isoform X1 [K06965]
  128196790: protein PELOTA 1-like [K06965]
  108333160: 30S ribosomal protein 2, chloroplastic isoform X1 [K28431]
